XMP biosynthesis via de novo pathway in Raphanus sativus

Class: Purine metabolism. Proteins placed by automatic annotation (unreviewed entries).

Sub-pathway: XMP from IMP
Step 1 of 1: IMP dehydrogenase (EC 1.1.1.205). Genes: LOC108805984 (A0A6J0JF49), LOC108823573 (A0A6J0KXU9)
  IMP + NAD(+) + H2O = XMP + NADH + H(+) [RHEA:11708]
